Regulon: Phvul.005G121800 targets
Species: Phaseolus vulgaris
Database: PlantRegMap
Method: promoter scan with the factor's binding motif, no further support

Genes with the motif in their promoter (488):
Phvul.001G002000, Phvul.001G010500, Phvul.001G013600, Phvul.001G017200, Phvul.001G018700, Phvul.001G039800, Phvul.001G040800, Phvul.001G041600, Phvul.001G048700, Phvul.001G049600, Phvul.001G050600, Phvul.001G054900, Phvul.001G055500, Phvul.001G074500, Phvul.001G077100, Phvul.001G082100, Phvul.001G090000, Phvul.001G093500, Phvul.001G103000, Phvul.001G103500, Phvul.001G108400, Phvul.001G110800, Phvul.001G121800, Phvul.001G127000, Phvul.001G128300,
Phvul.001G133800, Phvul.001G140300, Phvul.001G150900, Phvul.001G152900, Phvul.001G154700, Phvul.001G155500, Phvul.001G158900, Phvul.001G159900, Phvul.001G165700, Phvul.001G170400, Phvul.001G170500, Phvul.001G175500, Phvul.001G189400, Phvul.001G196400, Phvul.001G200400, Phvul.001G202700, Phvul.001G204900, Phvul.001G206600, Phvul.001G208300, Phvul.001G217600, Phvul.001G218100, Phvul.001G224700, Phvul.001G225100, Phvul.001G237000, Phvul.001G258800,
Phvul.001G259700, Phvul.001G261300, Phvul.002G002600, Phvul.002G006100, Phvul.002G013000, Phvul.002G016800, Phvul.002G033500, Phvul.002G045200, Phvul.002G065700, Phvul.002G067500, Phvul.002G075300, Phvul.002G085700, Phvul.002G089100, Phvul.002G090900, Phvul.002G091900, Phvul.002G094400, Phvul.002G098300, Phvul.002G106900, Phvul.002G107000, Phvul.002G108800, Phvul.002G113600, Phvul.002G114900, Phvul.002G120100, Phvul.002G121400, Phvul.002G126000,
Phvul.002G127100, Phvul.002G134000, Phvul.002G142900, Phvul.002G144800, Phvul.002G148000, Phvul.002G157300, Phvul.002G168400, Phvul.002G170500, Phvul.002G176800, Phvul.002G191400, Phvul.002G192600, Phvul.002G195700, Phvul.002G203400, Phvul.002G211200, Phvul.002G212000, Phvul.002G212100, Phvul.002G218300, Phvul.002G219600, Phvul.002G220700, Phvul.002G221200, Phvul.002G222200, Phvul.002G223400, Phvul.002G230300, Phvul.002G234000, Phvul.002G242600,
Phvul.002G246200, Phvul.002G257200, Phvul.002G257300, Phvul.002G261800, Phvul.002G272200, Phvul.002G278000, Phvul.002G278600, Phvul.002G288100, Phvul.002G294200, Phvul.002G294800, Phvul.002G296100, Phvul.002G296500, Phvul.002G321800, Phvul.002G327500, Phvul.003G003500, Phvul.003G006900, Phvul.003G007000, Phvul.003G009800, Phvul.003G011200, Phvul.003G026300, Phvul.003G046300, Phvul.003G048700, Phvul.003G053200, Phvul.003G055700, Phvul.003G061800,
Phvul.003G069700, Phvul.003G072500, Phvul.003G075000, Phvul.003G100200, Phvul.003G103400, Phvul.003G104700, Phvul.003G106300, Phvul.003G111000, Phvul.003G112200, Phvul.003G112800, Phvul.003G119900, Phvul.003G121600, Phvul.003G122400, Phvul.003G122500, Phvul.003G123900, Phvul.003G124200, Phvul.003G138400, Phvul.003G141100, Phvul.003G147000, Phvul.003G148500, Phvul.003G167800, Phvul.003G169200, Phvul.003G179900, Phvul.003G183400, Phvul.003G185800,
Phvul.003G198000, Phvul.003G208500, Phvul.003G214100, Phvul.003G218100, Phvul.003G224400, Phvul.003G231900, Phvul.003G233200, Phvul.003G237300, Phvul.003G241100, Phvul.003G255200, Phvul.003G274800, Phvul.003G279200, Phvul.003G288200, Phvul.003G288600, Phvul.003G291600, Phvul.003G294500, Phvul.004G002000, Phvul.004G007400, Phvul.004G009200, Phvul.004G017900, Phvul.004G021400, Phvul.004G039400, Phvul.004G046300, Phvul.004G050100, Phvul.004G051900,
Phvul.004G059900, Phvul.004G060900, Phvul.004G061000, Phvul.004G061100, Phvul.004G061300, Phvul.004G061800, Phvul.004G066000, Phvul.004G071800, Phvul.004G082200, Phvul.004G085800, Phvul.004G096000, Phvul.004G106300, Phvul.004G116000, Phvul.004G116900, Phvul.004G117800, Phvul.004G125500, Phvul.004G125700, Phvul.004G135900, Phvul.004G142900, Phvul.004G146500, Phvul.004G152600, Phvul.004G153700, Phvul.004G157900, Phvul.004G166200, Phvul.004G174900,
Phvul.004G176400, Phvul.005G011600, Phvul.005G016100, Phvul.005G016400, Phvul.005G019900, Phvul.005G021600, Phvul.005G028700, Phvul.005G038100, Phvul.005G045200, Phvul.005G046200, Phvul.005G048000, Phvul.005G051000, Phvul.005G062300, Phvul.005G066500, Phvul.005G074800, Phvul.005G091100, Phvul.005G091900, Phvul.005G104600, Phvul.005G114800, Phvul.005G117100, Phvul.005G122800, Phvul.005G142700, Phvul.005G143700, Phvul.005G156400, Phvul.005G162200,
Phvul.005G167900, Phvul.005G179000, Phvul.005G180600, Phvul.005G181500, Phvul.006G005100, Phvul.006G011600, Phvul.006G011700, Phvul.006G017700, Phvul.006G020100, Phvul.006G021100, Phvul.006G028900, Phvul.006G031800, Phvul.006G033600, Phvul.006G034700, Phvul.006G037000, Phvul.006G037200, Phvul.006G040200, Phvul.006G044000, Phvul.006G050600, Phvul.006G064600, Phvul.006G070300, Phvul.006G073800, Phvul.006G074300, Phvul.006G078500, Phvul.006G081300,
Phvul.006G085600, Phvul.006G087800, Phvul.006G106600, Phvul.006G107800, Phvul.006G108800, Phvul.006G112000, Phvul.006G116000, Phvul.006G119000, Phvul.006G119600, Phvul.006G126500, Phvul.006G127100, Phvul.006G127200, Phvul.006G130300, Phvul.006G133700, Phvul.006G134100, Phvul.006G135400, Phvul.006G148400, Phvul.006G171700, Phvul.006G174000, Phvul.006G174900, Phvul.006G179900, Phvul.006G197200, Phvul.006G199800, Phvul.006G211400, Phvul.007G001200,
Phvul.007G002500, Phvul.007G002900, Phvul.007G005300, Phvul.007G009400, Phvul.007G010500, Phvul.007G011200, Phvul.007G018900, Phvul.007G023000, Phvul.007G034600, Phvul.007G036200, Phvul.007G036700, Phvul.007G047800, Phvul.007G074100, Phvul.007G076100, Phvul.007G081600, Phvul.007G086300, Phvul.007G095400, Phvul.007G100100, Phvul.007G117800, Phvul.007G121500, Phvul.007G127400, Phvul.007G140700, Phvul.007G145000, Phvul.007G146000, Phvul.007G149400,
Phvul.007G159300, Phvul.007G160000, Phvul.007G168500, Phvul.007G175300, Phvul.007G175400, Phvul.007G176300, Phvul.007G192100, Phvul.007G193900, Phvul.007G200400, Phvul.007G203700, Phvul.007G204500, Phvul.007G205800, Phvul.007G209400, Phvul.007G210400, Phvul.007G212100, Phvul.007G213800, Phvul.007G216400, Phvul.007G227800, Phvul.007G232700, Phvul.007G241900, Phvul.007G245700, Phvul.007G247600, Phvul.007G249700, Phvul.007G254600, Phvul.007G260800,
Phvul.007G267800, Phvul.007G270000, Phvul.007G273300, Phvul.008G001200, Phvul.008G011400, Phvul.008G019200, Phvul.008G019600, Phvul.008G023100, Phvul.008G026400, Phvul.008G038400, Phvul.008G038600, Phvul.008G041100, Phvul.008G050300, Phvul.008G055900, Phvul.008G074800, Phvul.008G080600, Phvul.008G094100, Phvul.008G110900, Phvul.008G114400, Phvul.008G117100, Phvul.008G134900, Phvul.008G146900, Phvul.008G147000, Phvul.008G147500, Phvul.008G149200,
Phvul.008G152000, Phvul.008G154800, Phvul.008G163000, Phvul.008G163300, Phvul.008G174900, Phvul.008G180000, Phvul.008G180500, Phvul.008G181500, Phvul.008G183100, Phvul.008G199000, Phvul.008G199200, Phvul.008G199300, Phvul.008G214900, Phvul.008G215500, Phvul.008G220400, Phvul.008G231900, Phvul.008G232700, Phvul.008G236200, Phvul.008G240100, Phvul.008G258600, Phvul.008G261500, Phvul.008G264900, Phvul.008G265200, Phvul.008G276800, Phvul.008G285700,
Phvul.008G288300, Phvul.008G292300, Phvul.009G004800, Phvul.009G030600, Phvul.009G034700, Phvul.009G036900, Phvul.009G037200, Phvul.009G043100, Phvul.009G054300, Phvul.009G057200, Phvul.009G059300, Phvul.009G069700, Phvul.009G074100, Phvul.009G077900, Phvul.009G078500, Phvul.009G078800, Phvul.009G083400, Phvul.009G084500, Phvul.009G092700, Phvul.009G100200, Phvul.009G106600, Phvul.009G111800, Phvul.009G123300, Phvul.009G131000, Phvul.009G136200,
Phvul.009G137300, Phvul.009G139500, Phvul.009G150100, Phvul.009G157600, Phvul.009G162600, Phvul.009G165800, Phvul.009G166000, Phvul.009G176600, Phvul.009G184100, Phvul.009G190800, Phvul.009G200300, Phvul.009G200400, Phvul.009G209800, Phvul.009G215300, Phvul.009G215600, Phvul.009G218800, Phvul.009G230500, Phvul.009G232100, Phvul.009G234300, Phvul.009G240000, Phvul.009G243600, Phvul.009G248900, Phvul.009G249900, Phvul.009G254400, Phvul.010G000400,
Phvul.010G003300, Phvul.010G007300, Phvul.010G011900, Phvul.010G015000, Phvul.010G018600, Phvul.010G032400, Phvul.010G049300, Phvul.010G057800, Phvul.010G078300, Phvul.010G087100, Phvul.010G096600, Phvul.010G098700, Phvul.010G102000, Phvul.010G107700, Phvul.010G117600, Phvul.010G122200, Phvul.010G149900, Phvul.010G152000, Phvul.011G000100, Phvul.011G000600, Phvul.011G000700, Phvul.011G004900, Phvul.011G008000, Phvul.011G019400, Phvul.011G025800,
Phvul.011G028500, Phvul.011G036700, Phvul.011G036800, Phvul.011G048800, Phvul.011G067900, Phvul.011G069900, Phvul.011G086700, Phvul.011G089400, Phvul.011G096000, Phvul.011G098100, Phvul.011G128100, Phvul.011G131700, Phvul.011G140500, Phvul.011G141600, Phvul.011G146500, Phvul.011G147200, Phvul.011G147500, Phvul.011G147600, Phvul.011G147700, Phvul.011G147900, Phvul.011G148900, Phvul.011G157600, Phvul.011G162500, Phvul.011G164300, Phvul.011G167300,
Phvul.011G182600, Phvul.011G182700, Phvul.011G182800, Phvul.011G185600, Phvul.011G193600, Phvul.011G196200, Phvul.011G196500, Phvul.011G202400, Phvul.011G206900, Phvul.011G215000, Phvul.011G215200, Phvul.L008700, Phvul.L009400
